Coenzyme metabolism > prenylquinone biosynthesis > ubiquinone biosynthesis > hydroxylase (COQ6)
Cucumis sativus L., MapMan bin assignment (PLAZA 5.0)

Identifier: 7.8.3.4
Parent bin: Coenzyme metabolism > prenylquinone biosynthesis > ubiquinone biosynthesis

Genes assigned to this bin (1):
- CsaV3_4G006210
